Clusters of the STRING functional association network
Organism: Escherichia coli str. K-12 substr. MG1655

Serine-type exopeptidase activity, and Capsule organization: yafK, ampH, dacA, ldtB, dacC, ldtD, mepH, ldtE, prc, mepM, ldtA, dacD, pbpG, mepS, yfeW, nlpI, dacB
Serine-type exopeptidase activity: yafK, ampH, dacA, ldtB, dacC, ldtD, ldtE, ldtA, dacD, yfeW, dacB
Peptidase S11, D-Ala-D-Ala carboxypeptidase A, C-terminal, and Beta-lactamase: dacA, dacC, dacD, yfeW, dacB
L,D-transpeptidase catalytic domain: yafK, ldtB, ldtD, ldtE, ldtA
Capsule organization, and Tetratricopeptide repeat 2: mepH, prc, mepM, pbpG, mepS, nlpI
Mixed, incl. Localization within membrane, and Regulation of membrane invagination: lspA, surA, degP, rseP, bamA, skp, phoE, tsx, ppiD, dsbG, lnt, ybgC, tolQ, tolR, tolA, tolB, pal, ybgF, ompX, lolA, ompF, ompA, lolC, lolD, lolE, dsbB, lolB, ompW, ompG, lpp, ompC, bamC, bamB, rseC, rseB, rseA, rpoE, bamD, bamE, lgt, dsbC, degQ, degS, fkpA, dsbA, dsbD
Mixed, incl. Membrane assembly, and Porin: surA, degP, rseP, bamA, skp, phoE, tsx, ppiD, dsbG, ompX, ompF, ompA, dsbB, ompW, ompG, ompC, bamC, bamB, rseC, rseB, rseA, rpoE, bamD, bamE, dsbC, degQ, degS, fkpA, dsbA, dsbD
Mixed, incl. Membrane assembly, and Peptidase M50: surA, degP, rseP, bamA, skp, phoE, tsx, ppiD, ompX, ompF, ompA, ompW, ompG, ompC, bamC, bamB, rseC, rseB, rseA, rpoE, bamD, bamE, degQ, degS, fkpA
Bam protein complex, and Porin: surA, degP, bamA, skp, phoE, tsx, ppiD, ompX, ompF, ompA, ompW, ompG, ompC, bamC, bamB, bamD, bamE, fkpA
Bam protein complex, and SurA N-terminal domain: surA, degP, bamA, skp, ppiD, bamC, bamB, bamD, bamE, fkpA
Bam protein complex: bamA, bamC, bamB, bamD, bamE
Porin, Gram-negative type, conserved site, and Outer membrane protein complex: phoE, tsx, ompF, ompA, ompC
Antisigma factor binding, and Sigma factor antagonist complex: rseP, rseC, rseB, rseA, rpoE, degS
Ribosome: rpsT, rpsB, rpsA, rpmF, rplT, rplY, rplS, rpsU, rpsO, rpmA, rplU, rplM, rpsK, rpsE, rplP, rplV, rplD, rplC, tufA, fusA, rpmG, rpmB, rpmE, rplK, rplJ, rplL, rplI
Protein disulfide isomerase activity, and Cytochrome C biogenesis protein transmembrane region: dsbG, dsbB, dsbC, dsbA, dsbD
Regulation of membrane invagination, and Lipoprotein localization to membrane: lspA, lnt, ybgC, tolQ, tolR, tolA, tolB, pal, ybgF, lolA, lolC, lolD, lolE, lolB, lpp, lgt
Large ribosomal subunit rRNA binding, and Methylation: rpsB, rplT, rplS, rplM, rplP, rplV, rplD, rplC, fusA, rpmG, rplK, rplL, rplI
Lipoprotein localization to membrane: lolA, lolC, lolD, lolE, lolB
Regulation of membrane invagination, and Thioesterase-like superfamily: ybgC, tolQ, tolR, tolB, pal, ybgF
Large ribosomal subunit rRNA binding, and Polysome: rpsB, rplT, rplS, rplM, rplD, rplC, fusA, rplK
Mixed, incl. Septation, and Regulation of lipid biosynthetic process: zapD, zapC, matP, fadR, yciS, yciM, ompN, yejK, yejL, yejM, yfbV, syd, zapA, zapE, yhcB, slyX, yifE, yigA, yihI, zapB, fabR, nfi, yjaG, hdfR, yheV
Mixed, incl. Regulation of fatty acid metabolic process, and GTPase regulator activity: fadR, yejK, yejL, yejM, yfbV, syd, slyX, yifE, yigA, yihI, fabR, hdfR, yheV
Mixed, incl. Regulation of fatty acid metabolic process, and GTPase regulator activity: fadR, yfbV, syd, yigA, yihI, fabR, yheV
Mixed, incl. Septation, and LapB, rubredoxin metal binding domain: zapD, zapC, matP, yciS, yciM, ompN, zapA, zapE, yhcB, zapB
Septation: zapD, zapC, matP, zapA, zapB
Mixed, incl. SEC-C motif, and D-alanine catabolic process: hinT, ycfL, lpoB, ycfP, ychJ, yecA
Mostly uncharacterized, incl. N-methyltransferase activity, and Invertasome: yghR, yghS, yghT, ygiL, dcuD, yhdT, panF, prmA, dusB, fis, yhdJ, yhdU, acrS, yheS, yheT, yheU, prkB
Mixed, incl. Invertasome, and Sodium ion export across plasma membrane: yhdT, panF, prmA, dusB, fis
Mixed, incl. Phosphoribulokinase / Uridine kinase family, and Acetylesterase activity: yghR, yghS, yghT, ygiL, yheS, yheT, yheU, prkB
Antioxidant activity, and Glutathione metabolism: pepD, perR, bolA, copA, ybdK, ahpC, ahpF, gstB, grxA, trxB, pepN, grxB, chaC, tpx, gstA, sodC, grxD, sodB, btuE, katE, yfcF, bcp, pepB, trxC, gshA, gshB, gss, yghU, yqjG, yhaH, ibaG, ggt, gor, yibF, grxC, yibN, trxA, sodA, katG, oxyR, qorA, pepA
Antioxidant activity, and Glutathione metabolism: pepD, perR, bolA, copA, ybdK, ahpC, ahpF, gstB, grxA, trxB, pepN, grxB, chaC, tpx, gstA, sodC, grxD, sodB, btuE, katE, yfcF, bcp, pepB, trxC, gshA, gshB, gss, ibaG, ggt, gor, grxC, yibN, trxA, sodA, katG, oxyR, pepA
Antioxidant activity, and Iron-sulfur cluster assembly complex: perR, bolA, copA, ahpC, ahpF, grxA, trxB, grxB, tpx, sodC, grxD, sodB, katE, bcp, trxC, ibaG, grxC, yibN, trxA, sodA, katG, oxyR
Reactive oxygen species metabolic process, and Thioredoxin domain: perR, copA, ahpC, ahpF, grxA, trxB, grxB, tpx, sodC, sodB, katE, bcp, trxC, trxA, sodA, katG, oxyR
Reactive oxygen species metabolic process, and Thioredoxin peroxidase activity: perR, ahpC, ahpF, trxB, tpx, sodB, katE, bcp, trxA, sodA, katG, oxyR
Hydrogen peroxide catabolic process: ahpC, ahpF, katE, sodA, katG
BolA protein, and Glutaredoxin: bolA, grxD, ibaG, grxC, yibN
Glutathione metabolism: pepD, ybdK, gstB, pepN, chaC, gstA, btuE, yfcF, pepB, gshA, gshB, gss, ggt, gor, pepA
Glutathione biosynthesis, and Peptidase M17, leucyl aminopeptidase, C-terminal: pepD, ybdK, pepN, pepB, gshA, gshB, ggt, pepA
Glutathione transferase activity, and Arachidonic acid metabolism: gstB, gstA, btuE, yfcF, gor
Glutathione S-transferase, C-terminal-like, and Protein of unknown function DUF805: yghU, yqjG, yhaH, yibF, qorA
